Mfap1al1
Organism: Rattus norvegicus (translated from human by orthology)
Evidence: text mining, prediction, high-throughput screens or automatic expansion of pathway diagrams; not curated as such by hand
Identifier: A0A8I5ZMN0

Text-mined or predicted regulation:
Csnk1e acts on Mfap1al1 [NetworKIN; PMID 17570479]
Csnk2a2 acts on Mfap1al1 [NetworKIN; PMID 17570479]
Transcription factors without a cited paper, each regulates transcription of Mfap1al1: E2f6, Max [ENCODE-proximal]; Ets1 [PAZAR, DoRothEA confidence D]